Exchange and demand reactions in Streptococcus rubneri
Subsystem of 1234680.3 (emmamglass/ProbioticsAndWomensHealth), a genome-scale metabolic model of Streptococcus rubneri. It holds 48 reactions.

Boundary reactions, extracellular, both ways: Adenosine; Mn2+; L-Histidine; Nitrate; Nitrite; L-Tyrosine; BIOT; Mg; Fe2+; Thiamin; Ca2+; Riboflavin; Nicotinamide; Co2+; L-Leucine; Citrulline; PAN; Pyridoxol; L-Tryptophan; L-Phenylalanine; Thyminose; L-Methionine; Deoxycytidine; L-Proline; L-Valine; K+; Folate; Phosphate; Na+; Cl-; Sulfate; H2O; H+; D-fructose-6-phosphate; L-Alanine; L-Arginine; L-Asparagine; L-Aspartate; L-Cysteine; L-Glutamine; L-Glutamate; Glycine; L-Isoleucine; L-Lysine; L-Serine; L-Threonine; D-Glucose.
Boundary reactions, cytosol, leaves the system: Biomass.